Lysine degradation - Odocoileus virginianus (white-tailed deer)
KEGG pathway ovr00310
Organism: Odocoileus virginianus (white-tailed deer) (Eukaryotes > Animals > Mammals > Artiodactyla)
Derived from the reference map by orthology, which does not show that the pathway is active here.
Class: Metabolism > Amino acid metabolism

[Lysine degradation, lysine => saccharopine => acetoacetyl-CoA (module M00032, complete in this genome)]
1. L-Lysine => N6-(L-1,3-Dicarboxypropyl)-L-lysine. N6-(L-1,3-Dicarboxypropyl)-L-lysine + NADP+ + H2O <=> L-Lysine + 2-Oxoglutarate + NADPH + H+ (R00716, EC 1.5.1.8). Catalysed by alpha-aminoadipic semialdehyde synthase: AASS (110136706).
2. N6-(L-1,3-Dicarboxypropyl)-L-lysine <=> L-2-Aminoadipate 6-semialdehyde. N6-(L-1,3-Dicarboxypropyl)-L-lysine + NAD+ + H2O <=> L-Glutamate + L-2-Aminoadipate 6-semialdehyde + NADH + H+ (R02313, EC 1.5.1.9). Catalysed by alpha-aminoadipic semialdehyde synthase: AASS.
3. L-2-Aminoadipate 6-semialdehyde => L-2-Aminoadipate. L-2-Aminoadipate 6-semialdehyde + NAD+ + H2O <=> L-2-Aminoadipate + NADH + H+ (R03102, EC 1.2.1.31). Catalysed by aldehyde dehydrogenase family 7 member A1: ALDH7A1 (110128577). Alternatively: L-2-Aminoadipate 6-semialdehyde + NADP+ + H2O <=> L-2-Aminoadipate + NADPH + H+ (R03103, EC 1.2.1.31). Catalysed by aldehyde dehydrogenase family 7 member A1: ALDH7A1.
4. L-2-Aminoadipate <=> 2-Oxoadipate. L-2-Aminoadipate + 2-Oxoglutarate <=> 2-Oxoadipate + L-Glutamate (R01939, EC 2.6.1.39). Catalysed by kynurenine/2-aminoadipate aminotransferase: 110144387.
5. 2-Oxoadipate + Enzyme N6-(lipoyl)lysine => [Dihydrolipoyllysine-residue succinyltransferase] S-glutaryldihydrolipoyllysine. 2-Oxoadipate + Enzyme N6-(lipoyl)lysine <=> [Dihydrolipoyllysine-residue succinyltransferase] S-glutaryldihydrolipoyllysine + CO2 (R01940, EC 1.2.4.-). Catalysed by 2-oxoadipate dehydrogenase E1 component: DHTKD1 (110136997). Alternatively: 2-Oxoadipate + Thiamin diphosphate <=> 4-Carboxy-1-hydroxybutyryl-ThPP + CO2 (R13166, EC 1.2.4.-). Catalysed by 2-oxoadipate dehydrogenase E1 component: DHTKD1. Then: 4-Carboxy-1-hydroxybutyryl-ThPP + Enzyme N6-(lipoyl)lysine <=> [Dihydrolipoyllysine-residue succinyltransferase] S-glutaryldihydrolipoyllysine + Thiamin diphosphate (R13167, EC 1.2.4.-). Catalysed by 2-oxoadipate dehydrogenase E1 component: DHTKD1.
6. [Dihydrolipoyllysine-residue succinyltransferase] S-glutaryldihydrolipoyllysine => Glutaryl-CoA. Glutaryl-CoA + Enzyme N6-(dihydrolipoyl)lysine <=> CoA + [Dihydrolipoyllysine-residue succinyltransferase] S-glutaryldihydrolipoyllysine (R02571, EC 2.3.1.61). Catalysed by 2-oxoglutarate dehydrogenase E2 component (dihydrolipoamide succinyltransferase): DLST (110146198).
- Alternative to steps 5-6: 2-Oxoadipate => Glutaryl-CoA. 2-Oxoadipate + CoA + NAD+ <=> Glutaryl-CoA + CO2 + NADH + H+ (R01933, EC 1.2.1.-). Catalysed by dihydrolipoyl dehydrogenase: DLD (110130606); 2-oxoglutarate dehydrogenase E2 component (dihydrolipoamide succinyltransferase): DLST; 2-oxoadipate dehydrogenase E1 component: DHTKD1.
7. New starting compound: Enzyme N6-(dihydrolipoyl)lysine => Enzyme N6-(lipoyl)lysine. Enzyme N6-(dihydrolipoyl)lysine + NAD+ <=> Enzyme N6-(lipoyl)lysine + NADH + H+ (R07618, EC 1.8.1.4). Catalysed by dihydrolipoyl dehydrogenase: DLD.
8. From the product of step 6: Glutaryl-CoA => Crotonoyl-CoA. Glutaryl-CoA + Electron-transferring flavoprotein <=> Crotonoyl-CoA + Reduced electron-transferring flavoprotein + CO2 (R02488, EC 1.3.8.6). Catalysed by glutaryl-CoA dehydrogenase: GCDH (110133295).
9. Crotonoyl-CoA => (S)-3-Hydroxybutanoyl-CoA. (S)-3-Hydroxybutanoyl-CoA <=> Crotonoyl-CoA + H2O (R03026, EC 4.2.1.17). Catalysed by enoyl-CoA hydratase: ECHS1 (110128941); enoyl-CoA hydratase / 3-hydroxyacyl-CoA dehydrogenase / 3,2-trans-enoyl-CoA isomerase: EHHADH (110122987); enoyl-CoA hydratase / long-chain 3-hydroxyacyl-CoA dehydrogenase: HADHA (110150771).
10. (S)-3-Hydroxybutanoyl-CoA <=> Acetoacetyl-CoA. (S)-3-Hydroxybutanoyl-CoA + NAD+ <=> Acetoacetyl-CoA + NADH + H+ (R01975, EC 1.1.1.35). Catalysed by 3-hydroxyacyl-CoA dehydrogenase: HADH (110142662); enoyl-CoA hydratase / 3-hydroxyacyl-CoA dehydrogenase / 3,2-trans-enoyl-CoA isomerase: EHHADH.

[Further reactions]
- Acetoacetyl-CoA => Acetyl-CoA. 2 Acetyl-CoA <=> CoA + Acetoacetyl-CoA (R00238, EC 2.3.1.9). Catalysed by acetyl-CoA C-acetyltransferase: ACAT2 (110126659), ACAT1 (110135966), 139032743.
- L-Pipecolate => (S)-2,3,4,5-Tetrahydropyridine-2-carboxylate. L-Pipecolate + Oxygen <=> (S)-2,3,4,5-Tetrahydropyridine-2-carboxylate + Hydrogen peroxide (R02204, EC 1.5.3.7). Catalysed by sarcosine oxidase / L-pipecolate oxidase: PIPOX (110149374).
- Protein lysine => Procollagen 5-hydroxy-L-lysine. Protein lysine + 2-Oxoglutarate + Oxygen <=> Procollagen 5-hydroxy-L-lysine + Succinate + CO2 (R03376, EC 1.14.11.4). Catalysed by procollagen-lysine,2-oxoglutarate 5-dioxygenase 1: PLOD1 (110138628); procollagen-lysine,2-oxoglutarate 5-dioxygenase 2: PLOD2 (110123913); lysyl hydroxylase/galactosyltransferase/glucosyltransferase: PLOD3 (110126444).
- Procollagen 5-hydroxy-L-lysine => 5-(D-Galactosyloxy)-L-lysine-procollagen. UDP-alpha-D-galactose + Procollagen 5-hydroxy-L-lysine <=> UDP + 5-(D-Galactosyloxy)-L-lysine-procollagen (R03380, EC 2.4.1.50). Catalysed by collagen beta-1,O-galactosyltransferase: COLGALT2 (110135268), COLGALT1 (110140399); lysyl hydroxylase/galactosyltransferase/glucosyltransferase: PLOD3.
- L-Hydroxylysine => 5-Phosphooxy-L-lysine. GTP + L-Hydroxylysine <=> GDP + 5-Phosphooxy-L-lysine (R03378, EC 2.7.1.81). Catalysed by hydroxylysine kinase: HYKK (110131341).
- 5-Phosphooxy-L-lysine => L-2-Aminoadipate 6-semialdehyde. 5-Phosphooxy-L-lysine + H2O <=> L-2-Aminoadipate 6-semialdehyde + Ammonia + Orthophosphate (R10270, EC 4.2.3.134). Catalysed by 5-phosphonooxy-L-lysine phospho-lyase: PHYKPL (110150464).
- Protein lysine => Protein N6-methyl-L-lysine. Protein lysine + S-Adenosyl-L-methionine <=> Protein N6-methyl-L-lysine + S-Adenosyl-L-homocysteine (R03875, EC 2.1.1.354, 2.1.1.355, 2.1.1.356, 2.1.1.357, 2.1.1.359, 2.1.1.360, 2.1.1.361, 2.1.1.364, 2.1.1.367, 2.1.1.370, 2.1.1.371, 2.1.1.60). Catalysed by [histone H3]-lysine9 N-methyltransferase (ecotropic virus integration site 1 protein): MECOM (110151115); [histone H3]-lysine4 N-trimethyltransferase ASH1L: ASH1L (110149779); [histone H3]-lysine4 N-trimethyltransferase MLL1: KMT2A (110133004); [histone H3]-lysine4 N-trimethyltransferase MLL3: KMT2C (110148053); [histone H3]-lysine4 N-trimethyltransferase MLL5: KMT2E (110146572); [histone H3]-lysine9 N-trimethyltransferase SUV39H: SUV39H2 (110129749), SUV39H1 (110142168); [histone H3]-lysine9 N-trimethyltransferase EHMT: EHMT1 (110134114), EHMT2 (110139425); [histone H3]-lysine4 N-trimethyltransferase SETD1: SETD1B (110130500), SETD1A (110137412); [histone H3]-lysine36 N-trimethyltransferase: SETD2 (110152401); [histone H3]-lysine36 N-dimethyltransferase NSD2: NSD2 (110151539); [histone H3]-lysine4 N-dimethyltransferase / [histone H3]-lysine27 N-dimethyltransferase: NSD3 (110126591); [histone H3]-lysine4/36 N-trimethyltransferase SMYD: SMYD1 (110134798), SMYD2 (110140712), SMYD3 (110151809); [histone H3]-lysine79 N-trimethyltransferase: DOT1L (110145571); [histone H4]-lysine20 N-methyltransferase SETD8: KMT5A (110142230); [histone H3]-lysine27 N-trimethyltransferase EZH2: EZH2 (110138580); [histone H3]-lysine4 N-methyltransferase: SETD7 (110141667); [histone H3]-lysine9 N-trimethyltransferase PRDM2: PRDM2 (110126127); [histone H3]-lysine4 N-trimethyltransferase MLL4: KMT2B (110123621); [histone H3]-lysine36 N-dimethyltransferase NSD1: NSD1 (110125111); [histone H3]-lysine27 N-trimethyltransferase EZH1: EZH1 (110133826); [histone H3]-lysine9 N-trimethyltransferase SETDB2: SETDB2 (110144132); calmodulin-lysine N-methyltransferase: CAMKMT (110149293); [histone H4]-lysine20 N-methyltransferase PRDM6: PRDM6 (110127350); [histone H3]-lysine9 N-methyltransferase: PRDM16 (110125357).
- Protein N6-methyl-L-lysine => Protein N6,N6-dimethyl-L-lysine. S-Adenosyl-L-methionine + Protein N6-methyl-L-lysine <=> S-Adenosyl-L-homocysteine + Protein N6,N6-dimethyl-L-lysine (R04866, EC 2.1.1.354, 2.1.1.355, 2.1.1.356, 2.1.1.357, 2.1.1.359, 2.1.1.360, 2.1.1.362, 2.1.1.370, 2.1.1.371, 2.1.1.60). Catalysed by [histone H3]-lysine4 N-trimethyltransferase ASH1L: ASH1L; [histone H3]-lysine4 N-trimethyltransferase MLL1: KMT2A; [histone H3]-lysine4 N-trimethyltransferase MLL3: KMT2C; [histone H3]-lysine4 N-trimethyltransferase MLL5: KMT2E; [histone H3]-lysine9 N-trimethyltransferase SUV39H: SUV39H2, SUV39H1; [histone H3]-lysine9 N-trimethyltransferase EHMT: EHMT1, EHMT2; [histone H3]-lysine4 N-trimethyltransferase SETD1: SETD1B, SETD1A; [histone H3]-lysine36 N-trimethyltransferase: SETD2; [histone H3]-lysine36 N-dimethyltransferase NSD2: NSD2; [histone H3]-lysine4 N-dimethyltransferase / [histone H3]-lysine27 N-dimethyltransferase: NSD3; [histone H3]-lysine4/36 N-trimethyltransferase SMYD: SMYD1, SMYD2, SMYD3; [histone H3]-lysine79 N-trimethyltransferase: DOT1L; [histone H4]-N-methyl-L-lysine20 N-methyltransferase: KMT5B (110129398), KMT5C (110134890); [histone H3]-lysine27 N-trimethyltransferase EZH2: EZH2; [histone H3]-lysine9 N-trimethyltransferase PRDM2: PRDM2; [histone H3]-lysine4 N-trimethyltransferase MLL4: KMT2B; [histone H3]-lysine36 N-dimethyltransferase NSD1: NSD1; [histone H3]-lysine27 N-trimethyltransferase EZH1: EZH1; [histone H3]-lysine9 N-trimethyltransferase SETDB2: SETDB2; calmodulin-lysine N-methyltransferase: CAMKMT.
- Protein N6,N6-dimethyl-L-lysine => Protein N6,N6,N6-trimethyl-L-lysine. S-Adenosyl-L-methionine + Protein N6,N6-dimethyl-L-lysine <=> S-Adenosyl-L-homocysteine + Protein N6,N6,N6-trimethyl-L-lysine (R04867, EC 2.1.1.354, 2.1.1.355, 2.1.1.356, 2.1.1.359, 2.1.1.360, 2.1.1.366, 2.1.1.60). Catalysed by [histone H3]-lysine4 N-trimethyltransferase ASH1L: ASH1L; [histone H3]-lysine4 N-trimethyltransferase MLL1: KMT2A; [histone H3]-lysine4 N-trimethyltransferase MLL3: KMT2C; [histone H3]-lysine4 N-trimethyltransferase MLL5: KMT2E; [histone H3]-lysine9 N-trimethyltransferase SUV39H: SUV39H2, SUV39H1; [histone H3]-lysine9 N-trimethyltransferase EHMT: EHMT1, EHMT2; [histone H3]-N6,N6-dimethyl-lysine9 N-methyltransferase: SETDB1 (110149652); [histone H3]-lysine4 N-trimethyltransferase SETD1: SETD1B, SETD1A; [histone H3]-lysine36 N-trimethyltransferase: SETD2; [histone H3]-lysine36 N-dimethyltransferase NSD2: NSD2; [histone H3]-lysine4 N-dimethyltransferase / [histone H3]-lysine27 N-dimethyltransferase: NSD3; [histone H3]-lysine4/36 N-trimethyltransferase SMYD: SMYD1, SMYD2, SMYD3; [histone H3]-lysine79 N-trimethyltransferase: DOT1L; [histone H3]-lysine27 N-trimethyltransferase EZH2: EZH2; [histone H3]-lysine9 N-trimethyltransferase PRDM2: PRDM2; [histone H3]-lysine4 N-trimethyltransferase MLL4: KMT2B; [histone H3]-lysine36 N-dimethyltransferase NSD1: NSD1; [histone H3]-lysine27 N-trimethyltransferase EZH1: EZH1; [histone H3]-lysine9 N-trimethyltransferase SETDB2: SETDB2; calmodulin-lysine N-methyltransferase: CAMKMT.
- N6,N6,N6-Trimethyl-L-lysine => (3S)-3-Hydroxy-N6,N6,N6-trimethyl-L-lysine. N6,N6,N6-Trimethyl-L-lysine + 2-Oxoglutarate + Oxygen <=> (3S)-3-Hydroxy-N6,N6,N6-trimethyl-L-lysine + Succinate + CO2 (R03451, EC 1.14.11.8). Catalysed by trimethyllysine dioxygenase: TMLHE (110149860).
- 4-Trimethylammoniobutanal => 4-Trimethylammoniobutanoate. 4-Trimethylammoniobutanal + NAD+ + H2O <=> 4-Trimethylammoniobutanoate + NADH + H+ (R03283, EC 1.2.1.3, 1.2.1.47). Catalysed by aldehyde dehydrogenase (NAD+): ALDH3A2 (110138526), ALDH2 (110144292), ALDH1B1 (110148574); aldehyde dehydrogenase family 9 member A1: ALDH9A1 (110144632); aldehyde dehydrogenase family 7 member A1: ALDH7A1.
- 4-Trimethylammoniobutanoate => Carnitine. 4-Trimethylammoniobutanoate + 2-Oxoglutarate + Oxygen <=> Carnitine + Succinate + CO2 (R02397, EC 1.14.11.1). Catalysed by gamma-butyrobetaine dioxygenase: BBOX1 (110128096).

[Modules complete in this genome]
- Lysine degradation, lysine => saccharopine => acetoacetyl-CoA (M00032)
